# RNA degradation - Neogale vison (American mink)
KEGG pathway nvs03018
Organism: Neogale vison (American mink) (Eukaryotes > Animals > Mammals > Carnivora)
Projected from a reference pathway through KEGG orthologs, so not all of it need apply to this organism.
Class: Genetic Information Processing > Folding, sorting and degradation

## Interactions and regulation (reference wiring, genes placed by orthology)
Key: -> activation, -| inhibition, => induced expression, =| repressed expression, --- binding, -+- dissociation, ..> indirect effect, -/- lost interaction, ... state change.
PAN2 --- PAN3
PABPC4L group (PABPC4L, PABPC5, PABPC4, PABPC1, PABPC1L, 122896999 [PABPC], 122897024 [PABPC]) --- TOB2 group (TOB2, BTG1, TOB1, BTG3, BTG4, BTG2)
PABPC4L group -> PAN3 (binding/association)
PABPC4L group -> CNOT7/CNOT8

## Genes
PFKM (122891260): ATP-dependent 6-phosphofructokinase, muscle type [K00850; EC 2.7.1.11]
PFKP (122892586): ATP-dependent 6-phosphofructokinase, platelet type isoform X1 [K00850; EC 2.7.1.11]
PFKL (122908230): ATP-dependent 6-phosphofructokinase, liver type [K00850; EC 2.7.1.11]
PNPT1 (122916493): polyribonucleotide nucleotidyltransferase 1, mitochondrial [K00962; EC 2.7.7.8]
PARN (122896142): poly(A)-specific ribonuclease PARN isoform X1 [K01148; EC 3.1.13.4]
PNLDC1 (122897214): poly(A)-specific ribonuclease PNLDC1 [K01148; EC 3.1.13.4]
ENO2 (122891993): gamma-enolase [K01689; EC 4.2.1.11]
ENO1 (122899417): alpha-enolase [K01689; EC 4.2.1.11]
ENO3 (122906666): beta-enolase isoform X1 [K01689; EC 4.2.1.11]
TENT4A (122896079): terminal nucleotidyltransferase 4A isoform X1 [K03514; EC 2.7.7.19]
TENT4B (122911465): terminal nucleotidyltransferase 4B isoform X1 [K03514; EC 2.7.7.19]
EXOSC9 (122889167): exosome complex component RRP45 [K03678]
EXOSC2 (122917158): exosome complex component RRP4 [K03679]
EXOSC3 (122917445): exosome complex component RRP40 [K03681]
HSPA9 (122891137): stress-70 protein, mitochondrial [K04043]
122890336: LOW QUALITY PROTEIN: 60 kDa heat shock protein, mitochondrial-like [K04077; EC 5.6.1.7]
122899546: LOW QUALITY PROTEIN: 60 kDa heat shock protein, mitochondrial-like [K04077; EC 5.6.1.7]
HSPD1 (122902154): 60 kDa heat shock protein, mitochondrial [K04077; EC 5.6.1.7]
EXOSC1 (122900979): exosome complex component CSL4 [K07573]
CNOT4 (122905099): CCR4-NOT transcription complex subunit 4 isoform X1 [K10643; EC 2.3.2.27]
EXOSC4 (122904232): exosome complex component RRP41 [K11600]
PAN2 (122892293): PAN2-PAN3 deadenylation complex catalytic subunit PAN2 isoform X1 [K12571; EC 3.1.13.4]
PAN3 (122906986): PAN2-PAN3 deadenylation complex subunit PAN3 isoform X1 [K12572]
CNOT3 (122911667): CCR4-NOT transcription complex subunit 3 isoform X1 [K12580]
CNOT7 (122889936): CCR4-NOT transcription complex subunit 7 isoform X1 [K12581]
CNOT8 (122893631): CCR4-NOT transcription complex subunit 8 [K12581]
DCPS (122912425): m7GpppX diphosphatase [K12584; EC 3.6.1.59]
DIS3 (122907144): exosome complex exonuclease RRP44 isoform X1 [K12585; EC 3.1.13.-]
122898907: exosome complex component RRP43-like [K12586]
EXOSC8 (122907032): exosome complex component RRP43 [K12586]
EXOSC6 (122913747): exosome complex component MTR3 [K12587]
EXOSC7 (122909504): exosome complex component RRP42 isoform X1 [K12589]
EXOSC5 (122912067): exosome complex component RRP46 [K12590]
EXOSC10 (122899445): exosome component 10 [K12591; EC 3.1.13.-]
C1D (122916546): nuclear nucleic acid-binding protein C1D [K12592]
MPHOSPH6 (122911192): M-phase phosphoprotein 6 [K12593]
ZCCHC7 (122917457): zinc finger CCHC domain-containing protein 7 isoform X1 [K12597]
MTREX (122889502): exosome RNA helicase MTR4 [K12598; EC 5.6.2.6]
SKIC2 (122911422): helicase SKI2W [K12599; EC 5.6.2.6]
SKIC3 (122917458): tetratricopeptide repeat protein 37 [K12600]
SKIC8 (122894292): WD repeat-containing protein 61 [K12602]
122907817: WD repeat-containing protein 61-like [K12602]
CNOT6L (122890101): CCR4-NOT transcription complex subunit 6-like isoform X1 [K12603; EC 3.1.13.4]
CNOT6 (122915610): CCR4-NOT transcription complex subunit 6 isoform X1 [K12603; EC 3.1.13.4]
CNOT1 (122911391): CCR4-NOT transcription complex subunit 1 isoform X1 [K12604]
CNOT2 (122891162): CCR4-NOT transcription complex subunit 2 isoform X1 [K12605]
CNOT9 (122902307): CCR4-NOT transcription complex subunit 9 [K12606]
CNOT10 (122909096): CCR4-NOT transcription complex subunit 10 isoform X1 [K12607]
DCP1A (122909340): mRNA-decapping enzyme 1A [K12610; EC 3.-.-.-]
DCP1B (122892215): mRNA-decapping enzyme 1B [K12611; EC 3.-.-.-]
DCP2 (122916729): m7GpppN-mRNA hydrolase [K12613; EC 3.6.1.62]
DDX6 (122912342): probable ATP-dependent RNA helicase DDX6 [K12614; EC 5.6.2.7]
EDC3 (122893534): enhancer of mRNA-decapping protein 3 [K12615]
EDC4 (122911325): enhancer of mRNA-decapping protein 4 isoform X1 [K12616]
PATL1 (122912961): protein PAT1 homolog 1 [K12617]
XRN1 (122908560): 5'-3' exoribonuclease 1 isoform X1 [K12618; EC 3.1.13.-]
XRN2 (122916317): 5'-3' exoribonuclease 2 [K12619; EC 3.1.13.-]
LSM1 (122889884): U6 snRNA-associated Sm-like protein LSm1 [K12620]
LSM2 (122911530): U6 snRNA-associated Sm-like protein LSm2 [K12621]
122898446: U6 snRNA-associated Sm-like protein LSm3 [K12622]
122899539: U6 snRNA-associated Sm-like protein LSm3 [K12622]
122907604: U6 snRNA-associated Sm-like protein LSm3 [K12622]
LSM3 (122909170): U6 snRNA-associated Sm-like protein LSm3 [K12622]
122916451: U6 snRNA-associated Sm-like protein LSm3 [K12622]
LSM4 (122909585): U6 snRNA-associated Sm-like protein LSm4 isoform X1 [K12623]
LSM5 (122904964): U6 snRNA-associated Sm-like protein LSm5 [K12624]
LSM6 (122889609): U6 snRNA-associated Sm-like protein LSm6 [K12625]
LSM7 (122909926): U6 snRNA-associated Sm-like protein LSm7 [K12626]
LSM8 (122905434): LSM8 homolog, U6 small nuclear RNA associated [K12627]
PABPC4L (122890103): polyadenylate-binding protein 4-like [K13126]
PABPC5 (122896362): polyadenylate-binding protein 5 [K13126]
122896999: polyadenylate-binding protein 1-like 2 [K13126]
122897024: polyadenylate-binding protein 1-like 2 [K13126]
PABPC4 (122899793): polyadenylate-binding protein 4 isoform X1 [K13126]
PABPC1 (122904394): polyadenylate-binding protein 1 [K13126]
PABPC1L (122916043): polyadenylate-binding protein 1-like [K13126]
DHX36 (122908621): ATP-dependent DNA/RNA helicase DHX36 [K14442; EC 5.6.2.6]
TOB2 (122891420): protein Tob2 [K14443]
BTG1 (122892670): protein BTG1 [K14443]
TOB1 (122906570): protein Tob1 [K14443]
BTG3 (122908371): protein BTG3 [K14443]
BTG4 (122912212): protein BTG4 [K14443]
BTG2 (122918812): protein BTG2 [K14443]
NUDT16 (122908946): U8 snoRNA-decapping enzyme [K16855; EC 3.6.1.62, 3.6.1.64]
DIS3L (122894388): DIS3-like exonuclease 1 isoform X1 [K18681; EC 3.1.13.-]
